# Chloroalkane and chloroalkene degradation - Mucilaginibacter gossypii
KEGG pathway mgos00625
Organism: Mucilaginibacter gossypii (Prokaryotes > Bacteria > Bacteroidota > Mucilaginibacter)
The steps and any description are KEGG's general ones. This genome's genes are matched to them by orthology.
Class: Metabolism > Xenobiotics biodegradation and metabolism

## Reactions
  Chloroacetaldehyde => Chloroacetic acid. Chloroacetaldehyde + NAD+ + H2O <=> Chloroacetic acid + NADH + H+ (R05286, EC 1.2.1.3). Catalysed by aldehyde dehydrogenase (NAD+): DIU38_027715.
  Chloroacetic acid => Glycolate. Chloroacetic acid + H2O <=> Glycolate + Hydrochloric acid (R05287, EC 3.8.1.2). Catalysed by 2-haloacid dehalogenase: DIU38_003075.
  trans-3-Chloro-2-propene-1-ol => trans-3-Chloroallyl aldehyde. trans-3-Chloro-2-propene-1-ol + NAD+ <=> trans-3-Chloroallyl aldehyde + NADH + H+ (R05233, EC 1.1.1.1). Catalysed by alcohol dehydrogenase, propanol-preferring: adhP (DIU38_002610), DIU38_008550.
  trans-3-Chloroallyl aldehyde => trans-3-Chloroacrylic acid. trans-3-Chloroallyl aldehyde + H2O <=> trans-3-Chloroacrylic acid + 2 H+ (R05237, EC 1.2.1.3). Catalysed by aldehyde dehydrogenase (NAD+): DIU38_027715.
  cis-3-Chloro-2-propene-1-ol => cis-3-Chloroallyl aldehyde. cis-3-Chloro-2-propene-1-ol + NAD+ <=> cis-3-Chloroallyl aldehyde + NADH + H+ (R05234, EC 1.1.1.1). Catalysed by alcohol dehydrogenase, propanol-preferring: adhP, DIU38_008550.
  cis-3-Chloroallyl aldehyde => cis-3-Chloroacrylic acid. cis-3-Chloroallyl aldehyde + H2O <=> cis-3-Chloroacrylic acid + 2 H+ (R05238, EC 1.2.1.3). Catalysed by aldehyde dehydrogenase (NAD+): DIU38_027715.

## Other genes on the map
  DIU38_026425: HAD family phosphatase
